MapMan bin: Protein biosynthesis > ribosome biogenesis > rRNA biosynthesis > rRNA transcription > rDNA chromatin transcription factor (NCL)
Species: Brassica napus
Database: MapMan bin assignment (PLAZA 5.0)
Identifier: 17.1.1.1.1
Parent bin: Protein biosynthesis > ribosome biogenesis > rRNA biosynthesis > rRNA transcription

Genes assigned to this bin (11):
- A05p20830
- A05p31000
- A05p31010
- A06p04110
- A06p04130
- A08p04310
- C05p35300
- C05p46990
- C05p47000
- C06p03520
- C08p04580
